D-ribose degradation in Streptomyces diacarni

Class: Carbohydrate metabolism. Proteins placed by automatic annotation (unreviewed entries).

Sub-pathway: D-ribose 5-phosphate from beta-D-ribopyranose
Step 1 of 2: D-ribose pyranase (EC 5.4.99.62). Genes: rbsD (DTL70_07755, A0A367F8T2)
  beta-D-ribopyranose = beta-D-ribofuranose [RHEA:25432]
Step 2 of 2: ribokinase (EC 2.7.1.15). Genes: rbsK (DTL70_10940, A0A367F3C7), rbsK (DTL70_07760, A0A367F6U2)
  D-ribose + ATP = D-ribose 5-phosphate + ADP + H(+) [RHEA:13697]
